Pathway: Amino sugar and nucleotide sugar metabolism - Malus domestica (apple)
KEGG pathway mdm00520
Organism: Malus domestica (apple) (Eukaryotes > Plants > Eudicots > Rose family)
The steps and any description are KEGG's general ones. This genome's genes are matched to them by orthology.
Class: Metabolism > Carbohydrate metabolism

[UDP-GlcNAc biosynthesis, eukaryotes, Fru-6P => UDP-GlcNAc (module M00892, complete in this genome)]
(1) D-Fructose 6-phosphate => D-Glucosamine 6-phosphate. L-Glutamine + D-Fructose 6-phosphate <=> L-Glutamate + D-Glucosamine 6-phosphate (R00768, EC 2.6.1.16). Catalysed by glutamine---fructose-6-phosphate transaminase (isomerizing): 103419534, 103430524.
(2) D-Glucosamine 6-phosphate => N-Acetyl-D-glucosamine 6-phosphate. Acetyl-CoA + D-Glucosamine 6-phosphate <=> CoA + N-Acetyl-D-glucosamine 6-phosphate (R02058, EC 2.3.1.4). Catalysed by glucosamine-phosphate N-acetyltransferase: 103433255, 103428182.
(3) N-Acetyl-D-glucosamine 6-phosphate <=> N-Acetyl-alpha-D-glucosamine 1-phosphate (R08193, EC 5.4.2.3). Catalysed by phosphoacetylglucosamine mutase: 103420171.
(4) N-Acetyl-alpha-D-glucosamine 1-phosphate => UDP-N-acetyl-alpha-D-glucosamine. UTP + N-Acetyl-alpha-D-glucosamine 1-phosphate <=> Diphosphate + UDP-N-acetyl-alpha-D-glucosamine (R00416, EC 2.7.7.23). Catalysed by UDP-N-acetylglucosamine/UDP-N-acetylgalactosamine diphosphorylase: 103409011, 103422295.

[UDP-Glc biosynthesis, Glc => UDP-Glc (module M00549, complete in this genome)]
(1) alpha-D-Glucose => alpha-D-Glucose 6-phosphate. ATP + alpha-D-Glucose <=> ADP + alpha-D-Glucose 6-phosphate (R01786, EC 2.7.1.1). Catalysed by hexokinase: 103450387, 103448288, 103449888, 103426939, 103405384, 103449780, 103443741, 103400721, 103429205.
(2) alpha-D-Glucose 6-phosphate <=> D-Glucose 1-phosphate. D-Glucose 1-phosphate <=> alpha-D-Glucose 6-phosphate (R00959, EC 5.4.2.2). Catalysed by phosphoglucomutase: 103439907, 103430692, 103439690, 114820575.
(3) D-Glucose 1-phosphate <=> UDP-glucose. UTP + D-Glucose 1-phosphate <=> Diphosphate + UDP-glucose (R00289, EC 2.7.7.64, 2.7.7.9). Catalysed by UTP--glucose-1-phosphate uridylyltransferase: 103407923, 103432313, 103444244; UDP-sugar pyrophosphorylase: 103456258.

[UDP-Xyl/L-Ara biosynthesis, UDP-Glc => UDP-Xyl => UDP-L-Ala (module M00997, complete in this genome)]
(1) UDP-glucose => UDP-glucuronate. UDP-glucose + H2O + 2 NAD+ <=> UDP-glucuronate + 2 NADH + 2 H+ (R00286, EC 1.1.1.22). Catalysed by UDPglucose 6-dehydrogenase: 103402836, 103431642, 103420358, 103424555.
(2) UDP-glucuronate => UDP-D-xylose. UDP-glucuronate <=> UDP-D-xylose + CO2 (R01384, EC 4.1.1.35). Catalysed by UDP-glucuronate decarboxylase: 103433365, 103417739, 103421277, 103403742, 103412987, 103434930, 103449269, 103450191, 103452895, 103432596; UDP-apiose/xylose synthase: 103448012, 103423813.
(3) UDP-D-xylose <=> UDP-L-arabinose. UDP-L-arabinose <=> UDP-D-xylose (R01473, EC 5.1.3.5). Catalysed by UDP-arabinose 4-epimerase: 103446079, 103405106, 103441448, 114824978.

[GDP-Man biosynthesis, Man => GDP-Man (module M01015, complete in this genome)]
(1) D-Mannose => D-Mannose 6-phosphate. ATP + D-Mannose <=> ADP + D-Mannose 6-phosphate (R01326, EC 2.7.1.1). Catalysed by hexokinase: 103450387, 103448288, 103449888, 103426939, 103405384, 103449780, 103443741, 103400721, 103429205.
(2) D-Mannose 6-phosphate <=> D-Mannose 1-phosphate (R01818, EC 5.4.2.8). Catalysed by phosphomannomutase: 103400412, 103439267.
(3) D-Mannose 1-phosphate <=> GDP-mannose. GTP + D-Mannose 1-phosphate <=> Diphosphate + GDP-mannose (R00885, EC 2.7.7.13). Catalysed by mannose-1-phosphate guanylyltransferase: 103435383, 103455258, 103437762, 103422160, 103425825, 114824455.

[UDP-L-Ara biosynthesis, L-Ala => UDP-L-Ala (module M00998, complete in this genome)]
(1) L-Arabinose => beta-L-Arabinose 1-phosphate. ATP + L-Arabinose <=> ADP + beta-L-Arabinose 1-phosphate (R01754, EC 2.7.1.46). Catalysed by L-arabinokinase: 103441214, 103456069.
(2) beta-L-Arabinose 1-phosphate <=> UDP-L-arabinose. UTP + beta-L-Arabinose 1-phosphate <=> Diphosphate + UDP-L-arabinose (R03077, EC 2.7.7.64). Catalysed by UDP-sugar pyrophosphorylase: 103456258.

[UDP-GlcA biosynthesis, myo-inositol => GlcA => UDP-GlcA (module M00994, complete in this genome)]
(1) myo-Inositol => D-Glucuronate. myo-Inositol + Oxygen <=> D-Glucuronate + H2O (R01184, EC 1.13.99.1). Catalysed by inositol oxygenase: 103400740, 103403438, 103439059, 103439079, 103449904.
(2) D-Glucuronate => D-Glucuronate 1-phosphate. ATP + D-Glucuronate <=> ADP + D-Glucuronate 1-phosphate (R01476, EC 2.7.1.43). Catalysed by glucuronokinase: 103404258, 103442205.
(3) D-Glucuronate 1-phosphate <=> UDP-glucuronate. UTP + D-Glucuronate 1-phosphate <=> Diphosphate + UDP-glucuronate (R01381, EC 2.7.7.64). Catalysed by UDP-sugar pyrophosphorylase: 103456258.

[GDP-L-Fuc biosynthesis, L-Fuc => GDP-L-Fuc (module M01001, complete in this genome)]
(1) L-Fucose => L-Fucose 1-phosphate. ATP + L-Fucose <=> ADP + L-Fucose 1-phosphate (R03161, EC 2.7.1.52). Catalysed by fucokinase / fucose-1-phosphate guanylyltransferase: 103439376.
(2) L-Fucose 1-phosphate <=> GDP-L-fucose. GTP + L-Fucose 1-phosphate <=> Diphosphate + GDP-L-fucose (R01951, EC 2.7.7.30). Catalysed by fucokinase / fucose-1-phosphate guanylyltransferase: 103439376.

[Further reactions]
N-Acetyl-alpha-D-galactosamine 1-phosphate <=> UDP-N-acetyl-D-galactosamine. UTP + N-Acetyl-alpha-D-galactosamine 1-phosphate <=> Diphosphate + UDP-N-acetyl-D-galactosamine (R10183, EC 2.7.7.83). Catalysed by UDP-N-acetylglucosamine/UDP-N-acetylgalactosamine diphosphorylase: 103409011, 103422295.
D-Fructose 6-phosphate <=> D-Mannose 6-phosphate. D-Mannose 6-phosphate <=> D-Fructose 6-phosphate (R00772, EC 5.3.1.8). Catalysed by mannose-6-phosphate isomerase: 103451636, 103402682, 103405684, 103444130.
alpha-D-Galactose 1-phosphate <=> UDP-alpha-D-galactose. UDP-glucose + alpha-D-Galactose 1-phosphate <=> D-Glucose 1-phosphate + UDP-alpha-D-galactose (R00955, EC 2.7.7.12). Catalysed by UDPglucose--hexose-1-phosphate uridylyltransferase: 103413438.
UDP-glucuronate <=> UDP-D-galacturonate (R01385, EC 5.1.3.6). Catalysed by UDP-glucuronate 4-epimerase: 103435476, 103439653, 103443417, 103415098, 103418498, 103428058, 103425033.
UDP-glucose <=> UDP-alpha-D-galactose (R00291, EC 5.1.3.2). Catalysed by UDP-glucose 4-epimerase: 103404486, UGE (103433018), 103415804.
Chitin => N-Acetyl-D-glucosamine. Chitin + H2O <=> N-Acetyl-D-glucosamine + Chitin (R01206, EC 3.2.1.14). Catalysed by chitinase: 103409997, 103443344, 103443354, 103441854, 103400019, 103432800, 103439831, 103432770, 103439826, 103439822, 103455189, 103410311, 103410588, 103415697, 103419198, 103426493, 103427471, 114827049; basic endochitinase B: 103455731, 103401024, 103400490.
D-Glucosamine => D-Glucosamine 6-phosphate. ATP + D-Glucosamine <=> ADP + D-Glucosamine 6-phosphate (R01961, EC 2.7.1.1). Catalysed by hexokinase: 103450387, 103448288, 103449888, 103426939, 103405384, 103449780, 103443741, 103400721, 103429205.
Chitin => Chitobiose. Chitin + H2O <=> Chitobiose + Chitin (R02334, EC 3.2.1.14). Catalysed by chitinase: 103409997, 103443344, 103443354, 103441854, 103400019, 103432800, 103439831, 103432770, 103439826, 103439822, 103455189, 103410311, 103410588, 103415697, 103419198, 103426493, 103427471, 114827049; basic endochitinase B: 103455731, 103401024, 103400490.
Chitobiose => N-Acetyl-D-glucosamine. Chitobiose + H2O <=> 2 N-Acetyl-D-glucosamine (R00022, EC 3.2.1.52). Catalysed by hexosaminidase: 103433494, 103434574.
alpha-D-Glucose 6-phosphate <=> beta-D-Fructose 6-phosphate (R02740, EC 5.3.1.9). Catalysed by glucose-6-phosphate isomerase: 103401972, 103441653, 103440430, 103440507.
alpha-D-Glucose 6-phosphate <=> D-Fructose 6-phosphate (R13199, EC 5.3.1.9). Catalysed by glucose-6-phosphate isomerase: 103401972, 103441653, 103440430, 103440507.
D-Glucose 1-phosphate <=> ADP-glucose. ATP + D-Glucose 1-phosphate <=> Diphosphate + ADP-glucose (R00948, EC 2.7.7.27). Catalysed by glucose-1-phosphate adenylyltransferase: 103448413, 103450465, 103453087, 103400295, 103405088, 103403858, 103446459, 103421714, 103440384, 114826430.
UDP-glucose => UDP-6-sulfoquinovose. UDP-glucose + Sulfite <=> UDP-6-sulfoquinovose + H2O (R05775, EC 3.13.1.1). Catalysed by UDP-sulfoquinovose synthase: 103455819.
UDP-glucuronate => UDP-apiose. UDP-glucuronate <=> UDP-apiose + CO2 (R01386). Catalysed by UDP-apiose/xylose synthase: 103448012, 103423813.
1,4-beta-D-Xylan => D-Xylose. D-Xylose + 1,4-beta-D-Xylan <=> 1,4-beta-D-Xylan + H2O (R01433, EC 3.2.1.37). Catalysed by xylan 1,4-beta-xylosidase: 103446254, 103447119, 103402251, 103434979, 103406966, 103427915.
UDP-L-arabinose <=> UDP-L-arabinofuranose (R09009, EC 5.4.99.30). Catalysed by reversibly glycosylated polypeptide / UDP-arabinopyranose mutase: 103437908, 103434248, 103404652, 103442443, 103424567, 103430519.
Arabinan => L-Arabinose. Arabinan + H2O <=> Arabinan + L-Arabinose (R01762, EC 3.2.1.55). Catalysed by alpha-L-arabinofuranosidase: 103449909, 103454700.
GDP-mannose <=> GDP-L-galactose (R00889, EC 5.1.3.18). Catalysed by GDP-D-mannose 3', 5'-epimerase: 103434162, 103430505, 103408656.
GDP-mannose <=> GDP-L-gulose (R07672, EC 5.1.3.18). Catalysed by GDP-D-mannose 3', 5'-epimerase: 103434162, 103430505, 103408656.
alpha-D-Galactose 1-phosphate <=> UDP-alpha-D-galactose. UTP + alpha-D-Galactose 1-phosphate <=> Diphosphate + UDP-alpha-D-galactose (R00502, EC 2.7.7.64). Catalysed by UDP-sugar pyrophosphorylase: 103456258.
1-Phospho-alpha-D-galacturonate => D-Galacturonate. ATP + D-Galacturonate <=> ADP + 1-Phospho-alpha-D-galacturonate (R01980, EC 2.7.1.44). Catalysed by galacturonokinase: 103424161, 114822105.
UDP-D-galacturonate => Pectin. n UDP-D-galacturonate <=> n UDP + Pectin (R05191, EC 2.4.1.43). Catalysed by alpha-1,4-galacturonosyltransferase: 103445378, 103445261, 103446839, 103445708, 103450798, 103455447, 103404669, 103433805, 103435689, 103435863, 103437913, 103405701, 103432111, 103442468, 103409050, 103420035, 103422540, 103427106.
GDP-L-fucose <=> GDP-4-dehydro-6-deoxy-D-mannose. GDP-L-fucose + NADP+ <=> GDP-4-dehydro-6-deoxy-D-mannose + NADPH + H+ (R05692, EC 1.1.1.271). Catalysed by GDP-L-fucose synthase: 103430014, 103427409.
D-Fructose => D-Fructose 6-phosphate. ATP + D-Fructose <=> ADP + D-Fructose 6-phosphate (R00760, EC 2.7.1.1, 2.7.1.4). Catalysed by hexokinase: 103450387, 103448288, 103449888, 103426939, 103405384, 103449780, 103443741, 103400721, 103429205; fructokinase: 103439933, 103405999, 103439109, FK (103444187), 103441205, 103439692, 114824331.
alpha-D-Xylose 1-phosphate <=> UDP-D-xylose. UTP + alpha-D-Xylose 1-phosphate <=> Diphosphate + UDP-D-xylose (R01471, EC 2.7.7.64). Catalysed by UDP-sugar pyrophosphorylase: 103456258.
N-Acetyl-D-galactosamine => N-Acetyl-alpha-D-galactosamine 1-phosphate. N-Acetyl-D-galactosamine + ATP <=> N-Acetyl-alpha-D-galactosamine 1-phosphate + ADP (R08967, EC 2.7.1.157). Catalysed by N-acetylgalactosamine kinase: 103452662, 103403520.

[Other genes on the map]
103406887: NADH-cytochrome b5 reductase-like protein [K00326; EC 1.6.2.2]
103430924: NADH--cytochrome b5 reductase 1-like [K00326; EC 1.6.2.2]
103400532: NADH-cytochrome b5 reductase-like protein [K00326; EC 1.6.2.2]
103449365: NADH--cytochrome b5 reductase 1 [K00326; EC 1.6.2.2]
103405184: trifunctional UDP-glucose 4,6-dehydratase/UDP-4-keto-6-deoxy-D-glucose 3,5-epimerase/UDP-4-keto-L-rhamnose-reductase RHM1-like [K12450; EC 4.2.1.76]
103443306: trifunctional UDP-glucose 4,6-dehydratase/UDP-4-keto-6-deoxy-D-glucose 3,5-epimerase/UDP-4-keto-L-rhamnose-reductase RHM2-like [K12450; EC 4.2.1.76]
103443206: trifunctional UDP-glucose 4,6-dehydratase/UDP-4-keto-6-deoxy-D-glucose 3,5-epimerase/UDP-4-keto-L-rhamnose-reductase RHM1 [K12450; EC 4.2.1.76]
103443307: trifunctional UDP-glucose 4,6-dehydratase/UDP-4-keto-6-deoxy-D-glucose 3,5-epimerase/UDP-4-keto-L-rhamnose-reductase RHM2-like [K12450; EC 4.2.1.76]
103456084: trifunctional UDP-glucose 4,6-dehydratase/UDP-4-keto-6-deoxy-D-glucose 3,5-epimerase/UDP-4-keto-L-rhamnose-reductase RHM1-like [K12450; EC 4.2.1.76]
114819667: trifunctional UDP-glucose 4,6-dehydratase/UDP-4-keto-6-deoxy-D-glucose 3,5-epimerase/UDP-4-keto-L-rhamnose-reductase RHM1-like [K12450; EC 4.2.1.76]
114824052: trifunctional UDP-glucose 4,6-dehydratase/UDP-4-keto-6-deoxy-D-glucose 3,5-epimerase/UDP-4-keto-L-rhamnose-reductase RHM1 [K12450; EC 4.2.1.76]
103444758: bifunctional dTDP-4-dehydrorhamnose 3,5-epimerase/dTDP-4-dehydrorhamnose reductase [K12451; EC 5.1.3.-, 1.1.1.-]
103437075: bifunctional dTDP-4-dehydrorhamnose 3,5-epimerase/dTDP-4-dehydrorhamnose reductase-like [K12451; EC 5.1.3.-, 1.1.1.-]
103436130: GDP-mannose 4,6 dehydratase 1 [K01711; EC 4.2.1.47]
103424268: GDP-mannose 4,6 dehydratase 1 [K01711; EC 4.2.1.47]

[Compounds on the reference map, across all species]
UDP-glucose; D-Glucose; UDP-N-acetyl-alpha-D-glucosamine; UDP-alpha-D-galactose; D-Fructose 6-phosphate; D-Fructose; GDP-mannose; D-Glucose 1-phosphate; CMP-N-acetylneuraminate; N-Acetyl-D-glucosamine; D-Mannose; UDP-glucuronate; D-Xylose; UDP-D-xylose; D-Glucuronate; UDP-N-acetyl-D-galactosamine; D-Arabinose; L-Arabinose; alpha-D-Glucose; N-Acetylneuraminate; D-Mannose 6-phosphate; GDP-L-fucose; D-Glucosamine; D-Galacturonate; D-Glucosamine 6-phosphate; N-Acetyl-D-glucosamine 6-phosphate; GDP-glucose; alpha-D-Galactose 1-phosphate; Chitin; ADP-glucose; CDP-glucose; UDP-D-galacturonate; D-Mannose 1-phosphate; N-Acetyl-D-mannosamine; alpha-D-Glucose 6-phosphate; Pectin; Chitosan; UDP-L-arabinose; GDP-D-mannuronate; alpha-D-Galactose; Ferricytochrome b5; Ferrocytochrome b5; L-Fucose; UDP-N-acetylmuramate; N-Acetyl-D-galactosamine; UDP-N-acetyl-D-mannosamine; CDP-4-dehydro-6-deoxy-D-glucose; GDP-4-dehydro-6-deoxy-D-mannose; UDP-apiose; Chitobiose; CDP-abequose; UDP-L-rhamnose; GDP-L-galactose; 1,4-beta-D-Xylan; Arabinan; N-Acetylmuramate; GDP-6-deoxy-D-talose; L-Fucose 1-phosphate; GDP-6-deoxy-D-mannose; N-Glycoloyl-neuraminate; CDP-3,6-dideoxy-D-glucose; CDP-3,6-dideoxy-D-mannose; CMP-N-glycoloylneuraminate; UDP-alpha-D-galactofuranose; beta-L-Arabinose 1-phosphate; 1-Phospho-alpha-D-galacturonate; UDP-4-dehydro-6-deoxy-D-glucose; N-Acetyl-D-mannosamine 6-phosphate; CDP-4-dehydro-3,6-dideoxy-D-glucose; N-Acetyl-alpha-D-glucosamine 1-phosphate; UDP-N-acetyl-2-amino-2-deoxy-D-glucuronate; UDP-2-acetamido-4-dehydro-2,6-dideoxyglucose; UDP-2-acetamido-4-amino-2,4,6-trideoxy-alpha-D-glucose; UDP-N-acetyl-3-(1-carboxyvinyl)-D-glucosamine; D-Glucuronate 1-phosphate; D-Glucosaminide; alpha-D-Glucosamine 1-phosphate; UDP-N-acetyl-D-mannosaminouronate; N-Acetylneuraminate 9-phosphate; D-Galactosamine 6-phosphate; UDP-6-sulfoquinovose; UDP-N-acetyl-D-galactosaminuronic acid; GDP-L-gulose; UDP-L-Ara4N; UDP-L-Ara4FN; UDP-L-Ara4O; Undecaprenyl phosphate alpha-L-Ara4FN; Undecaprenyl phosphate alpha-L-Ara4N; alpha-D-Arabinopyranose 1-phosphate; N-Acetylmuramic acid 6-phosphate; GDP-D-arabinopyranose; CDP-4-dehydro-3,6-dideoxy-D-glucose epimer; CDP-ascarylose; UDP-4-keto-rhamnose; N-Acetyl-alpha-D-galactosamine 1-phosphate; UDP-L-arabinofuranose; UDP-2,3-diacetamido-2,3-dideoxy-alpha-D-glucuronate; UDP-2,3-diacetamido-2,3-dideoxy-alpha-D-mannuronate; 1,6-Anhydro-N-acetyl-beta-muramate; UDP-2-acetamido-2,6-dideoxy-beta-L-arabino-hexos-4-ulose; UDP-4-amino-4,6-dideoxy-N-acetyl-beta-L-altrosamine; UDP-2,4-bis(acetamido)-2,4,6-trideoxy-beta-L-altropyranose; 2,4-Bis(acetamido)-2,4,6-trideoxy-beta-L-altropyranose; Pseudaminic acid; CMP-pseudaminic acid; UDP-N,N'-diacetylbacillosamine; UDP-2-acetamido-3-amino-2,3-dideoxy-alpha-D-glucuronate; UDP-2-acetamido-2-deoxy-alpha-D-ribo-hex-3-uluronate; N,N'-Diacetyllegionaminate; CMP-N,N'-diacetyllegionaminate; 2,4-Diacetamido-2,4,6-trideoxy-D-mannopyranose; GDP-4-amino-4,6-dideoxy-alpha-D-mannose; GDP-4-acetamido-4,6-dideoxy-alpha-D-mannose; 3-Deoxy-D-glycero-D-galacto-non-2-ulopyranosonate; N-Acetylmuramic acid alpha-1-phosphate; 3-Deoxy-D-glycero-D-galacto-non-2-ulopyranosonate 9-phosphate; CMP-3-deoxy-D-glycero-D-galacto-non-2-ulopyranosonate; alpha-D-Galactosamine 1-phosphate; UDP-N-acetyl-alpha-D-xylosamine

[Modules complete in this genome]
UDP-Glc biosynthesis, Glc => UDP-Glc (M00549)
UDP-GlcNAc biosynthesis, eukaryotes, Fru-6P => UDP-GlcNAc (M00892)
UDP-L-Ara biosynthesis, L-Ala => UDP-L-Ala (M00998)
UDP-Xyl/L-Ara biosynthesis, UDP-Glc => UDP-Xyl => UDP-L-Ala (M00997)
UDP-GlcA/GalA biosynthesis, UDP-Glc => UDP-GlcA => UDP-GalA (M00999)
UDP-GlcA biosynthesis, myo-inositol => GlcA => UDP-GlcA (M00994)
UDP-GlcNAc biosynthesis, GlcNAc => UDP-GlcNAc (M01003)
GDP-Man biosynthesis, Man => GDP-Man (M01015)
GDP-L-Fuc biosynthesis, L-Fuc => GDP-L-Fuc (M01001)
GDP-Man biosynthesis, Fru-6P => GDP-Man (M01000)

[Related pathways]
Glycolysis / Gluconeogenesis; Pentose and glucuronate interconversions; Fructose and mannose metabolism; Galactose metabolism; Ascorbate and aldarate metabolism; Starch and sucrose metabolism; N-Glycan biosynthesis
